A KEGG organism pathway
Organism: Exiguobacterium sibiricum (Prokaryotes > Bacteria > Bacilli > Exiguobacterium)
Derived from the reference map by orthology, which does not show that the pathway is active here.

Reaction sequence 1 (genes listed for only part of it):
1) D-Glyceraldehyde 3-phosphate + Pyruvate <=> 1-Deoxy-D-xylulose 5-phosphate. Pyruvate + D-Glyceraldehyde 3-phosphate <=> 1-Deoxy-D-xylulose 5-phosphate + CO2 (R05636, EC 2.2.1.7). Catalysed by 1-deoxy-D-xylulose-5-phosphate synthase: Exig_0908.
2) 1-Deoxy-D-xylulose 5-phosphate => 2-C-Methyl-D-erythritol 4-phosphate. 2-C-Methyl-D-erythritol 4-phosphate + NADP+ <=> 1-Deoxy-D-xylulose 5-phosphate + NADPH + H+ (R05688, EC 1.1.1.267). Catalysed by 1-deoxy-D-xylulose-5-phosphate reductoisomerase: Exig_1845.
3) 2-C-Methyl-D-erythritol 4-phosphate => 4-(Cytidine 5'-diphospho)-2-C-methyl-D-erythritol. 2-C-Methyl-D-erythritol 4-phosphate + CTP <=> 4-(Cytidine 5'-diphospho)-2-C-methyl-D-erythritol + Diphosphate (R05633, EC 2.7.7.60). Catalysed by 2-C-methyl-D-erythritol 4-phosphate cytidylyltransferase: Exig_0071.
4) 4-(Cytidine 5'-diphospho)-2-C-methyl-D-erythritol => 2-Phospho-4-(cytidine 5'-diphospho)-2-C-methyl-D-erythritol. 4-(Cytidine 5'-diphospho)-2-C-methyl-D-erythritol + ATP <=> 2-Phospho-4-(cytidine 5'-diphospho)-2-C-methyl-D-erythritol + ADP (R05634, EC 2.7.1.148). Catalysed by 4-diphosphocytidyl-2-C-methyl-D-erythritol kinase: Exig_0038.
5) 2-Phospho-4-(cytidine 5'-diphospho)-2-C-methyl-D-erythritol => 2-C-Methyl-D-erythritol 2,4-cyclodiphosphate. 2-Phospho-4-(cytidine 5'-diphospho)-2-C-methyl-D-erythritol <=> 2-C-Methyl-D-erythritol 2,4-cyclodiphosphate + CMP (R05637, EC 4.6.1.12). Catalysed by 2-C-methyl-D-erythritol 2,4-cyclodiphosphate synthase: Exig_0072.
6) 2-C-Methyl-D-erythritol 2,4-cyclodiphosphate => 1-Hydroxy-2-methyl-2-butenyl 4-diphosphate. 2-C-Methyl-D-erythritol 2,4-cyclodiphosphate + 2 Reduced ferredoxin <=> 1-Hydroxy-2-methyl-2-butenyl 4-diphosphate + H2O + 2 Oxidized ferredoxin (R08689, EC 1.17.7.1). Catalysed by (E)-4-hydroxy-3-methylbut-2-enyl-diphosphate synthase: Exig_0854. Alternatively: 1-Hydroxy-2-methyl-2-butenyl 4-diphosphate + H2O + Oxidized flavodoxin <=> 2-C-Methyl-D-erythritol 2,4-cyclodiphosphate + Reduced flavodoxin (R10859, EC 1.17.7.3). Catalysed by (E)-4-hydroxy-3-methylbut-2-enyl-diphosphate synthase: Exig_0854.
7) 1-Hydroxy-2-methyl-2-butenyl 4-diphosphate => Isopentenyl diphosphate. 1-Hydroxy-2-methyl-2-butenyl 4-diphosphate + 2 Reduced ferredoxin + 2 H+ <=> Isopentenyl diphosphate + 2 Oxidized ferredoxin + H2O (R05884, EC 1.17.7.4). Catalysed by 4-hydroxy-3-methylbut-2-en-1-yl diphosphate reductase: Exig_0836.
8) Isopentenyl diphosphate <=> Dimethylallyl diphosphate. Reaction R01123. No gene is listed for this step.

Reaction sequence 2:
1) Dimethylallyl diphosphate + Isopentenyl diphosphate => Geranyl diphosphate. Dimethylallyl diphosphate + Isopentenyl diphosphate <=> Diphosphate + Geranyl diphosphate (R01658, EC 2.5.1.1). Catalysed by geranylgeranyl diphosphate synthase, type II: Exig_0907.
2) Geranyl diphosphate + Isopentenyl diphosphate => trans,trans-Farnesyl diphosphate. Geranyl diphosphate + Isopentenyl diphosphate <=> Diphosphate + trans,trans-Farnesyl diphosphate (R02003, EC 2.5.1.10). Catalysed by geranylgeranyl diphosphate synthase, type II: Exig_0907.
3) trans,trans-Farnesyl diphosphate + Isopentenyl diphosphate => Geranylgeranyl diphosphate. trans,trans-Farnesyl diphosphate + Isopentenyl diphosphate <=> Diphosphate + Geranylgeranyl diphosphate (R02061, EC 2.5.1.29). Catalysed by geranylgeranyl diphosphate synthase, type II: Exig_0907.

Further reactions:
- Acetyl-CoA <=> Acetoacetyl-CoA. 2 Acetyl-CoA <=> CoA + Acetoacetyl-CoA (R00238, EC 2.3.1.9). Catalysed by acetyl-CoA C-acetyltransferase: Exig_1175.
- 1-Hydroxy-2-methyl-2-butenyl 4-diphosphate => Dimethylallyl diphosphate. Dimethylallyl diphosphate + 2 Oxidized ferredoxin + H2O <=> 1-Hydroxy-2-methyl-2-butenyl 4-diphosphate + 2 Reduced ferredoxin + 2 H+ (R08210, EC 1.17.7.4). Catalysed by 4-hydroxy-3-methylbut-2-en-1-yl diphosphate reductase: Exig_0836.
- trans,trans-Farnesyl diphosphate => di-trans,poly-cis-Undecaprenyl diphosphate. trans,trans-Farnesyl diphosphate + 8 Isopentenyl diphosphate <=> di-trans,poly-cis-Undecaprenyl diphosphate + 8 Diphosphate (R06447, EC 2.5.1.31). Catalysed by undecaprenyl diphosphate synthase: Exig_1847.
- trans,trans-Farnesyl diphosphate => all-trans-Heptaprenyl diphosphate. trans,trans-Farnesyl diphosphate + 4 Isopentenyl diphosphate <=> all-trans-Heptaprenyl diphosphate + 4 Diphosphate (R09247, EC 2.5.1.30). Catalysed by heptaprenyl diphosphate synthase component 1: Exig_1800; heptaprenyl diphosphate synthase component 2: Exig_1798.

Name of this pathway: Terpenoid backbone biosynthesis - Exiguobacterium sibiricum
KEGG pathway esi00900
Class: Metabolism > Metabolism of terpenoids and polyketides

Terpenoids, also known as isoprenoids, are a large class of natural products consisting of isoprene (C5) units. There are two biosynthetic pathways, the mevalonate pathway and the non-mevalonate pathway or the MEP/DOXP pathway, for the terpenoid building blocks: isopentenyl diphosphate (IPP) and dimethylallyl diphosphate (DMAPP). The action of prenyltransferases then generates higher-order building blocks: geranyl diphosphate (GPP), farsenyl diphosphate (FPP), and geranylgeranyl diphosphate (GGPP), which are the precursors of monoterpenoids (C10), sesquiterpenoids (C15), and diterpenoids (C20), respectively. Condensation of these building blocks gives rise to the precursors of sterols (C30) and carotenoids (C40). The MEP/DOXP pathway is absent in higher animals and fungi, but in green plants the MEP/DOXP and mevalonate pathways co-exist in separate cellular compartments. The MEP/DOXP pathway, operating in the plastids, is responsible for the formation of essential oil monoterpenes and linalyl acetate, some sesquiterpenes, diterpenes, and carotenoids and phytol. The mevalonate pathway, operating in the cytosol, gives rise to triterpenes, sterols, and most sesquiterpenes.
